Organism: Panicum hallii
Source: MapMan bin assignment (PLAZA 5.0)

Genes assigned to this bin (1):
- Pahal.9G353900

MapMan bin: RNA processing > pre-mRNA splicing > U2-type-intron-specific major spliceosome > U1 small nuclear ribonucleoprotein particle (snRNP) > protein factor (U1-70K)
Identifier: 16.2.1.1.1
Parent bin: RNA processing > pre-mRNA splicing > U2-type-intron-specific major spliceosome > U1 small nuclear ribonucleoprotein particle (snRNP)
